Hydrogen sulfide biosynthesis in Actinobacillus porcitonsillarum

Class: Sulfur metabolism. Proteins placed by automatic annotation (unreviewed entries).

Sub-pathway: hydrogen sulfide from sulfite (NADPH route)
Step 1 of 1: assimilatory sulfite reductase (NADPH) (EC 1.8.1.2). Genes: DDU33_03730 (A0A2U8FI77), cysI (DDU33_03725, A0A2U8FJY2)
  hydrogen sulfide + 3 NADP(+) + 3 H2O = sulfite + 3 NADPH + 4 H(+) [RHEA:13801]
